Organism: Aquimarina intermedia. Proteins placed by automatic annotation (unreviewed entries).

Sub-pathway: L-homocysteine from S-adenosyl-L-homocysteine
Step 1 of 1: adenosylhomocysteinase (EC 3.13.2.1). Genes: ahcY (BD809_101267, A0A5S5CD87)
  S-adenosyl-L-homocysteine + H2O = L-homocysteine + adenosine [RHEA:21708]

Pathway: L-homocysteine biosynthesis (amino-acid biosynthesis) in Aquimarina intermedia.
